Organism: Pulveribacter suum. Proteins placed by automatic annotation (unreviewed entries).

Sub-pathway: D-glyceraldehyde 3-phosphate and glycerone phosphate from D-glucose
Step 2 of 4: glucose-6-phosphate isomerase (EC 5.3.1.9). Genes: pgi (C7H73_14410, A0A2P1NNW3)
  alpha-D-glucose 6-phosphate = beta-D-fructose 6-phosphate [RHEA:11816]
Step 4 of 4: fructose-bisphosphate aldolase (EC 4.1.2.13). Genes: C7H73_01030 (A0A2P1NH64)
  beta-D-fructose 1,6-bisphosphate = D-glyceraldehyde 3-phosphate + dihydroxyacetone phosphate [RHEA:14729]

Sub-pathway: D-glyceraldehyde 3-phosphate from glycerone phosphate
Step 1 of 1: triose-phosphate isomerase (EC 5.3.1.1). Genes: tpiA (C7H73_13395, A0A2P1NQ03)
  D-glyceraldehyde 3-phosphate = dihydroxyacetone phosphate [RHEA:18585]

Sub-pathway: pyruvate from D-glyceraldehyde 3-phosphate
Step 2 of 5: phosphoglycerate kinase (EC 2.7.2.3). Genes: pgk (C7H73_01630, A0A2P1NHH9)
  (2R)-3-phosphoglycerate + ATP = (2R)-3-phospho-glyceroyl phosphate + ADP [RHEA:14801]
Step 3 of 5: phosphoglycerate mutase (2,3-diphosphoglycerate-dependent) (EC 5.4.2.11); phosphoglycerate mutase (2,3-diphosphoglycerate-independent) (EC 5.4.2.12). Genes: gpmA (C7H73_04885, A0A2P1NJ62)
  (2R)-2-phosphoglycerate = (2R)-3-phosphoglycerate [RHEA:15901]
Step 4 of 5: phosphopyruvate hydratase (EC 4.2.1.11). Genes: eno (C7H73_13185, A0A2P1NN98)
  (2R)-2-phosphoglycerate = phosphoenolpyruvate + H2O [RHEA:10164]
Step 5 of 5: pyruvate kinase (EC 2.7.1.40). Genes: pyk (C7H73_01035, A0A2P1NH82)
  pyruvate + ATP = phosphoenolpyruvate + ADP + H(+) [RHEA:18157]

Pathway: glycolysis (carbohydrate degradation) in Pulveribacter suum.
